7,8-dihydroneopterin triphosphate biosynthesis in Rhizobium freirei PRF 81

Class: Cofactor biosynthesis. Proteins placed by automatic annotation (unreviewed entries).

Sub-pathway: 7,8-dihydroneopterin triphosphate from GTP
Step 1 of 1: GTP cyclohydrolase I (EC 3.5.4.16). Genes: folE (RHSP_36162, N6UY83)
  GTP + H2O = 7,8-dihydroneopterin 3'-triphosphate + formate + H(+) [RHEA:17473]
